One subsystem of EMBL GEMs Jejuia pallidilutea JCM 19301, a genome-scale metabolic model of Jejuia pallidilutea JCM 19301: 84 reactions and 31 genes.
The model file names no subsystems; reactions are grouped by the subsystem or pathway that their identifiers have in BiGG, VMH, KEGG or MetaCyc, so a group may be only a fragment of its pathway.

reaction | equation | compartment | EC | gene rule | PMID
Adenylate kinase | AMP + ATP <-> 2 ADP | cytosol | 2.7.4.3 | WP_081956298.1 | -
Adentylate kinase (GTP) | AMP + GTP <-> ADP + GDP | cytosol | 2.7.4.4 | WP_042242342.1 or WP_081956298.1 | -
ATP amine hydrolysis (spontaneous) | ATP + H+ + H2O -> ITP + Ammonium | cytosol | 3.5.4.18 | none (spontaneous) | -
Adentylate kinase (ITP) | AMP + ITP <-> ADP + IDP | cytosol | - | WP_081956298.1 | -
Nucleoside-triphosphatase (ITP) | H2O + ITP -> H+ + IDP + Phosphate | cytosol | 3.6.1.5 | WP_042241761.1 | -
Nucleoside triphosphate pyrophosphorylase (itp) | H2O + ITP -> H+ + IMP + Diphosphate | cytosol | 3.6.1.8 | WP_042245692.1 or WP_042245934.1 | -
5'-nucleotidase (IMP) | H2O + IMP -> Inosine + Phosphate | cytosol | 3.1.3.5 | WP_042246827.1 | -
Purine-nucleoside phosphorylase (Inosine) | Inosine + Phosphate <-> Hypoxanthine + Alpha-D-Ribose 1-phosphate | cytosol | 2.4.2.15 | WP_042243031.1 or WP_042245869.1 | -
Purine-nucleoside phosphorylase (Deoxyinosine) | Deoxyinosine + Phosphate <-> 2-Deoxy-D-ribose 1-phosphate + Hypoxanthine | cytosol | 2.4.2.4 | WP_042243031.1 or WP_042245869.1 | -
Deoxyuridine phosphorylase | Deoxyuridine + Phosphate <-> 2-Deoxy-D-ribose 1-phosphate + Uracil | cytosol | 2.4.2.4 | WP_042243031.1 | -
Purine-nucleoside phosphorylase (Deoxyadenosine) | Deoxyadenosine + Phosphate <-> 2-Deoxy-D-ribose 1-phosphate + Adenine | cytosol | 2.4.2.1 | WP_042243031.1 or WP_042245869.1 | -
Purine-nucleoside phosphorylase (Deoxyguanosine) | Deoxyguanosine + Phosphate <-> 2-Deoxy-D-ribose 1-phosphate + Guanine | cytosol | 2.4.2.4 | WP_042243031.1 or WP_042245869.1 | -
Purine-nucleoside phosphorylase (Guanosine) | Guanosine + Phosphate <-> Guanine + Alpha-D-Ribose 1-phosphate | cytosol | 2.4.2.15 | WP_042243031.1 or WP_042245869.1 | -
Purine-nucleoside phosphorylase (Adenosine) | Adenosine + Phosphate <-> Adenine + Alpha-D-Ribose 1-phosphate | cytosol | 2.4.2.1 | WP_042243031.1 or WP_042245869.1 | -
Adenine deaminase | Adenine + H+ + H2O -> Hypoxanthine + Ammonium | cytosol | 3.5.4.2 | WP_042244603.1 or WP_042246480.1 | -
Purine-nucleoside phosphorylase (Xanthosine) | Phosphate + Xanthosine <-> Alpha-D-Ribose 1-phosphate + Xanthine | cytosol | 2.4.2.1 | WP_042243031.1 or WP_042245869.1 | -
Xanthine dehydrogenase | H2O + Nicotinamide adenine dinucleotide + Xanthine -> H+ + Nicotinamide adenine dinucleotide - reduced + Urate | cytosol | 1.17.1.4 | - | -
Uracil phosphoribosyltransferase | 5-Phospho-alpha-D-ribose 1-diphosphate + Uracil -> Diphosphate + UMP | cytosol | 2.4.2.9 | WP_042245894.1 or WP_042246722.1 | -
5'-nucleotidase (UMP) | H2O + UMP -> Phosphate + Uridine | cytosol | 3.1.3.5 | WP_042240941.1 or WP_042246827.1 | -
Uridine kinase  ATPUridine | ATP + Uridine -> ADP + H+ + UMP | cytosol | 2.7.1.48 | WP_042244072.1 | -
UMP kinase | ATP + UMP <-> ADP + UDP | cytosol | 2.7.4.4 | WP_042244089.1 or WP_042244529.1 | -
Uridine kinase (GTP:Uridine) | GTP + Uridine -> GDP + H+ + UMP | cytosol | 2.7.1.48 | WP_042244072.1 | -
Cytosine deaminase | Cytosine + H+ + H2O -> Ammonium + Uracil | cytosol | 3.5.4.1 | WP_042241574.1 | -
Cytidylate kinase (CMP) | ATP + CMP <-> ADP + CDP | cytosol | 2.7.4.25 | WP_042244529.1 | -
Nucleoside-diphosphate kinase (ATP:CDP) | ATP + CDP <-> ADP + CTP | cytosol | 2.7.4.6 | WP_042242783.1 | -
Nucleoside-triphosphatase (CTP) | CTP + H2O -> CDP + H+ + Phosphate | cytosol | 3.6.1.5 | WP_042241761.1 | -
Pyruvate kinase(4) | CDP + H+ + Phosphoenolpyruvate -> CTP + Pyruvate | cytosol | 2.7.1.40 | WP_042240526.1 | -
Nucleoside triphosphate pyrophosphorylase (ctp) | CTP + H2O -> CMP + H+ + Diphosphate | cytosol | 3.6.1.8 | WP_042245934.1 | -
Ribonucleoside triphosphate reductase  CTP | CTP + Reduced thioredoxin -> DCTP + H2O + Oxidized thioredoxin | cytosol | 1.17.4.2 | WP_081956260.1 | -
Nucleoside-diphosphate kinase (ATP:dCDP) | ATP + DCDP <-> ADP + DCTP | cytosol | 2.7.4.6 | WP_042242783.1 | -
Nucleoside triphosphate pyrophosphorylase (dctp) | DCTP + H2O -> DCMP + H+ + Diphosphate | cytosol | 3.6.1.65 | WP_042245934.1 | -
Cytidylate kinase (dCMP) | ATP + DCMP <-> ADP + DCDP | cytosol | 2.7.4.25 | WP_042244529.1 | -
5'-nucleotidase (dCMP) | DCMP + H2O -> Deoxycytidine + Phosphate | cytosol | 3.1.3.89 | WP_042240941.1 or WP_042246827.1 | -
Deoxycytidine deaminase | Deoxycytidine + H+ + H2O -> Deoxyuridine + Ammonium | cytosol | 3.5.4.5 | WP_042246687.1 | -
Deoxyuridine kinase (ATP:Deoxyuridine) | ATP + Deoxyuridine -> ADP + DUMP + H+ | cytosol | 2.7.1.21 | WP_042240031.1 | -
5'-nucleotidase (dUMP) | DUMP + H2O -> Deoxyuridine + Phosphate | cytosol | 3.1.3.89 | WP_042240941.1 or WP_042246827.1 | -
Thymidylate synthase | DUMP + 5,10-Methylenetetrahydrofolate -> 7,8-Dihydrofolate + DTMP | cytosol | 2.1.1.45 | WP_042242046.1 | -
DTMP kinase | ATP + DTMP <-> ADP + DTDP | cytosol | 2.7.4.9 | - | -
Nucleoside-diphosphate kinase (ATP:dTDP) | ATP + DTDP <-> ADP + DTTP | cytosol | 2.7.4.6 | WP_042242783.1 | -
Nucleoside triphosphate pyrophosphorylase (dttp) | DTTP + H2O -> DTMP + H+ + Diphosphate | cytosol | 3.6.1.19 | WP_042245934.1 | -
5'-nucleotidase (dTMP) | DTMP + H2O -> Phosphate + Thymidine | cytosol | 3.1.3.89 | WP_042240941.1 or WP_042246827.1 | -
Thymidine kinase (ATP:thymidine) | ATP + Thymidine -> ADP + DTMP + H+ | cytosol | 2.7.1.21 | WP_042240031.1 | -
Uridylate kinase (dUMP) | ATP + DUMP <-> ADP + DUDP | cytosol | 2.7.4.9 | WP_042244089.1 or WP_042244529.1 | -
Nucleoside-diphosphate kinase (ATP:dUDP) | ATP + DUDP <-> ADP + DUTP | cytosol | 2.7.4.6 | WP_042242783.1 | -
DUTP diphosphatase | DUTP + H2O -> DUMP + H+ + Diphosphate | cytosol | 3.6.1.23 | WP_042240047.1 or WP_042245934.1 | -
Ribonucleoside-diphosphate reductase (CDP) | CDP + Reduced thioredoxin -> DCDP + H2O + Oxidized thioredoxin | cytosol | 1.17.4.1 | WP_042241555.1 or WP_042241904.1 or WP_042242814.1 | -
GTP amine hydrolysis (spontaneous) | GTP + H+ + H2O -> Ammonium + XTP | cytosol | - | none (spontaneous) | -
Nucleoside triphosphate pyrophosphorylase (xtp) | H2O + XTP -> H+ + Diphosphate + Xanthosine 5'-phosphate | cytosol | 3.6.1.66 | WP_042245692.1 | -
5'-nucleotidase (XMP) | H2O + Xanthosine 5'-phosphate -> Phosphate + Xanthosine | cytosol | 3.1.3.5 | WP_042240941.1 or WP_042246827.1 | -
Nucleoside-diphosphate kinase (ATP:GDP) | ATP + GDP <-> ADP + GTP | cytosol | 2.7.4.6 | WP_042242783.1 | -
Nucleoside-diphosphate kinase (ATP:UDP) | ATP + UDP <-> ADP + UTP | cytosol | 2.7.4.6 | WP_042242783.1 | -
Nucleoside triphosphate pyrophosphorylase (utp) | H2O + UTP -> H+ + Diphosphate + UMP | cytosol | 3.6.1.8 | WP_042245934.1 | -
Ribonucleoside triphosphate reductase  UTP | Reduced thioredoxin + UTP -> DUTP + H2O + Oxidized thioredoxin | cytosol | 1.17.4.2 | WP_081956260.1 | -
Nicotinate-nucleotide adenylyltransferase | ATP + H+ + Nicotinate D-ribonucleotide <-> Deamino-NAD+ + Diphosphate | cytosol | 2.7.7.18 | - | -
5'-nucleotidase (CMP) | CMP + H2O -> Cytidine + Phosphate | cytosol | 3.1.3.91 | WP_042240941.1 or WP_042246827.1 | -
Cytidine deaminase | Cytidine + H+ + H2O -> Ammonium + Uridine | cytosol | 3.5.4.5 | WP_042246687.1 | -
ATP:cytidine 5'-phosphotransferase | ATP + Cytidine -> ADP + CMP + H+ | cytosol | 2.7.1.48 | WP_042244072.1 | -
Cytidine kinase (GTP) | Cytidine + GTP -> CMP + GDP + H+ | cytosol | 2.7.1.48 | WP_042244072.1 | -
5'-nucleotidase (AMP) | AMP + H2O -> Adenosine + Phosphate | cytosol | 3.1.3.5 | WP_042240941.1 or WP_042246827.1 | -
Adenosine kinase | Adenosine + ATP -> ADP + AMP + H+ | cytosol | 2.7.1.74 | WP_042240505.1 or WP_042242014.1 or WP_081956298.1 | -
Nucleoside-triphosphatase (GTP) | GTP + H2O -> GDP + H+ + Phosphate | cytosol | 3.6.5.6 | WP_042241761.1 | -
Nucleoside triphosphate pyrophosphorylase (gtp) | GTP + H2O -> GMP + H+ + Diphosphate | cytosol | 3.6.1.8 | WP_042245934.1 | -
Guanylate kinase (GMP:ATP) | ATP + GMP <-> ADP + GDP | cytosol | 2.7.4.8 | WP_042242342.1 | -
5'-nucleotidase (GMP) | GMP + H2O -> Guanosine + Phosphate | cytosol | 3.1.3.5 | WP_042240941.1 or WP_042246827.1 | -
Nucleoside triphosphate pyrophosphorylase (atp) | ATP + H2O -> AMP + H+ + Diphosphate | cytosol | 3.6.1.8 | WP_042245934.1 | -
Pyruvate kinase(2) | H+ + Phosphoenolpyruvate + UDP -> Pyruvate + UTP | cytosol | 2.7.1.40 | WP_042240526.1 | -
Pyruvate kinase(3) | GDP + H+ + Phosphoenolpyruvate -> GTP + Pyruvate | cytosol | 2.7.1.40 | WP_042240526.1 | -
Ribonucleoside-diphosphate reductase (ADP) | ADP + Reduced thioredoxin -> DADP + H2O + Oxidized thioredoxin | cytosol | 1.17.4.1 | WP_042241555.1 or WP_042241904.1 or WP_042242814.1 | -
Deoxyadenylate kinase | ATP + DAMP <-> ADP + DADP | cytosol | 2.7.4.3 | WP_042244644.1 or WP_081956298.1 | -
Nucleoside-diphosphate kinase (ATP:dADP) | ATP + DADP <-> ADP + DATP | cytosol | 2.7.4.6 | WP_042242783.1 | -
DATP amine hydrolysis (spontaneous) | DATP + H+ + H2O -> DITP + Ammonium | cytosol | - | none (spontaneous) | -
Nucleoside triphosphate pyrophosphorylase (ditp) | DITP + H2O -> DIMP + H+ + Diphosphate | cytosol | 3.6.1.66 | WP_042245692.1 or WP_042245934.1 | -
5'-nucleotidase (dIMP) | DIMP + H2O -> Deoxyinosine + Phosphate | cytosol | - | - | -
Nucleoside triphosphate pyrophosphorylase (datp) | DATP + H2O -> DAMP + H+ + Diphosphate | cytosol | 3.6.1.19 | WP_042245934.1 | -
5'-nucleotidase (dAMP) | DAMP + H2O -> Deoxyadenosine + Phosphate | cytosol | 3.1.3.89 | WP_042240941.1 or WP_042246827.1 | -
Ribonucleoside-diphosphate reductase (GDP) | GDP + Reduced thioredoxin -> DGDP + H2O + Oxidized thioredoxin | cytosol | 1.17.4.1 | WP_042241555.1 or WP_042241904.1 or WP_042242814.1 | -
Deoxyguanylate kinase (dGMP:ATP) | ATP + DGMP <-> ADP + DGDP | cytosol | 2.7.4.8 | WP_042242342.1 | -
Nucleoside-diphosphate kinase (ATP:dGDP) | ATP + DGDP <-> ADP + DGTP | cytosol | 2.7.4.6 | WP_042242783.1 | -
Nucleoside triphosphate pyrophosphorylase (dgtp) | DGTP + H2O -> DGMP + H+ + Diphosphate | cytosol | 3.6.1.19 | WP_042245934.1 | -
5'-nucleotidase (dGMP) | DGMP + H2O -> Deoxyguanosine + Phosphate | cytosol | 3.1.3.89 | WP_042240941.1 or WP_042246827.1 | -
Nucleoside triphosphate tripolyhydrolase | DGTP + H2O -> Deoxyguanosine + Inorganic triphosphate | cytosol | 3.1.5.1 | WP_042241571.1 | -
Ribonucleoside-diphosphate reductase (UDP) | Reduced thioredoxin + UDP -> DUDP + H2O + Oxidized thioredoxin | cytosol | 1.17.4.1 | WP_042241555.1 or WP_042241904.1 or WP_042242814.1 | -
Ribonucleoside triphosphate reductase  ATP | ATP + Reduced thioredoxin -> DATP + H2O + Oxidized thioredoxin | cytosol | 1.17.4.2 | WP_081956260.1 | -
Ribonucleoside triphosphate reductase  GTP | GTP + Reduced thioredoxin -> DGTP + H2O + Oxidized thioredoxin | cytosol | 1.17.4.2 | WP_081956260.1 | -

Genes: WP_042244603.1, WP_042246480.1, WP_081956298.1, WP_042242342.1, WP_042240505.1, WP_042242014.1, WP_042241574.1, WP_042246687.1, WP_042244072.1, WP_042244529.1, WP_042244644.1, WP_042240031.1, WP_042243031.1, WP_042240047.1, WP_042245934.1, WP_042242783.1, WP_042240941.1, WP_042246827.1, WP_042241761.1, WP_042245692.1, WP_042241571.1, WP_042245869.1, WP_042240526.1, WP_042241555.1, WP_042241904.1, WP_042242814.1, WP_081956260.1, WP_042242046.1, WP_042244089.1, WP_042245894.1, WP_042246722.1

Subsystem: Nucleotide Salvage Pathway